Lipid IV(A) biosynthesis in Thermodesulfobacterium commune DSM 2178

Class: Glycolipid biosynthesis. Proteins placed by automatic annotation (unreviewed entries).

Sub-pathway: lipid IV(A) from (3R)-3-hydroxytetradecanoyl-[acyl-carrier-protein] and UDP-N-acetyl-alpha-D-glucosamine
Step 1 of 6: acyl-[acyl-carrier-protein]--UDP-N-acetylglucosamine O-acyltransferase (EC 2.3.1.129). Genes: lpxA (HL41_04975, A0A075WZQ5)
  a (3R)-hydroxyacyl-[ACP] + UDP-N-acetyl-alpha-D-glucosamine = a UDP-3-O-[(3R)-3-hydroxyacyl]-N-acetyl-alpha-D-glucosamine + holo-[ACP] [RHEA:67812]
Step 6 of 6: tetraacyldisaccharide 4'-kinase (EC 2.7.1.130). Genes: lpxK (HL41_04545, A0A075WTC6)
  a lipid A disaccharide + ATP = a lipid IVA + ADP + H(+) [RHEA:67840]
